Organism: Zoysia japonica ssp. nagirizaki
Source: MapMan bin assignment (PLAZA 5.0)

Genes assigned to this bin (2):
- Zjn_sc00013.1.g03100.1.sm.mk
- Zjn_sc00014.1.g02880.1.sm.mk

MapMan bin: Cell cycle organisation > organelle division > mitochondrion and peroxisome division > PEX11-repression factor (FHA3)
Identifier: 13.6.2.6
Parent bin: Cell cycle organisation > organelle division > mitochondrion and peroxisome division
